Organism: Ananas comosus
Source: MapMan bin assignment (PLAZA 5.0)

Genes assigned to this bin (4):
Aco011196 Aco016927 Aco019679 Aco003079

MapMan bin: Cell cycle organisation > mitosis and meiosis > sister chromatid separation > cohesin establishment > cohesin cofactor (PDS5)
Identifier: 13.3.4.3.2
Parent bin: Cell cycle organisation > mitosis and meiosis > sister chromatid separation > cohesin establishment
